Protein biosynthesis > ribosome biogenesis > large ribosomal subunit (LSU) > LSU proteome > component RPL23a
Arabidopsis thaliana, MapMan bin assignment (PLAZA 5.0)

Identifier: 17.1.2.1.24
Parent bin: Protein biosynthesis > ribosome biogenesis > large ribosomal subunit (LSU) > LSU proteome

Genes assigned to this bin (2):
- RPL23AA (ribosomal protein L23AA)
- RPL23AB (ribosomal protein L23AB)
